Pyridoxal 5'-phosphate biosynthesis in Cryptococcus deuterogattii R265

Class: Cofactor biosynthesis. Proteins placed by automatic annotation (unreviewed entries).

Member: pyridoxal 5'-phosphate synthase (glutamine hydrolyzing) (EC 4.3.3.6). Genes: CNBG_3745 (A0A095EM54)
  aldehydo-D-ribose 5-phosphate + D-glyceraldehyde 3-phosphate + L-glutamine = pyridoxal 5'-phosphate + L-glutamate + phosphate + 3 H2O + H(+) [RHEA:31507]
